Selenocysteinyl-tRNA(Sec) biosynthesis in Hucho hucho

Class: Aminoacyl-tRNA biosynthesis. Proteins placed by automatic annotation (unreviewed entries).

Sub-pathway: selenocysteinyl-tRNA(Sec) from L-seryl-tRNA(Sec) (archaeal/eukaryal route)
Step 2 of 2: O-phospho-L-seryl-tRNA(Sec):L-selenocysteinyl-tRNA synthase (EC 2.9.1.2). Genes: ENSHHUG00000041454.1 (A0A4W5Q3D7)
  O-phospho-L-seryl-tRNA(Sec) + selenophosphate + H2O = L-selenocysteinyl-tRNA(Sec) + 2 phosphate [RHEA:25041]
